GMP biosynthesis in Zhongshania antarctica

Class: Purine metabolism. Proteins placed by automatic annotation (unreviewed entries).

Sub-pathway: GMP from XMP (L-Gln route)
Step 1 of 1: GMP synthase (glutamine-hydrolyzing) (EC 6.3.5.2). Genes: guaA (HNQ57_002649, A0A840R6A0)
  XMP + L-glutamine + ATP + H2O = GMP + L-glutamate + AMP + diphosphate + 2 H(+) [RHEA:11680]
